Cell cycle organisation > cytokinesis > endoplasmic reticulum (ER) reorganisation > ER body formation factor (NAIP)
Triticum aestivum, MapMan bin assignment (PLAZA 5.0)

Identifier: 13.4.5.4
Parent bin: Cell cycle organisation > cytokinesis > endoplasmic reticulum (ER) reorganisation

Genes assigned to this bin (12):
LOC123046428, LOC123054268, LOC123055273, LOC123062175, LOC123070906, LOC123079293, LOC123087344, LOC123090589, LOC123095628, LOC123132360, LOC123181981, LOC123190164
